Staphylococcus aureus subsp. aureus HC1340

Carbohydrate-active enzymes of this genome, by CAZy family (locus or protein name [GenBank protein]).
Taxonomy ID: 46170
Lineage: cellular organisms; Bacteria; Bacillati; Bacillota; Bacilli; Caryophanales; Staphylococcaceae; Staphylococcus; Staphylococcus aureus
Glycoside Hydrolases (GH) in 18 proteins; GlycosylTransferases (GT) in 21 proteins; Polysaccharide Lyases (PL) in 1 proteins; Carbohydrate Esterases (CE) in 2 proteins; Carbohydrate-Binding Modules (CBM) in 6 proteins

GH1 (2): SAHC1340_00908 (BglA) [ALY16943.1]; SAHC1340_00009 (LacG) [ALY16143.1]
GH13 (2): SAHC1340_02447 [ALY18293.1]; SAHC1340_01231 (TreA) [ALY17217.1]
GH23 (1): SAHC1340_01141 [ALY17140.1]
GH32 (1): SAHC1340_03031 (ScrB) [ALY18802.1]
GH73 (6): SAHC1340_00528 [ALY16618.1]; SAHC1340_00129 [ALY16257.1]; SAHC1340_00452 [ALY16548.1]; SAHC1340_02737 [ALY18550.1]; SAHC1340_01950 [ALY17840.1]; SAHC1340_01810 (AtL) [ALY17727.1]
GH170 (1): SAHC1340_00825 [ALY16874.1]
GHnc (5): SAHC1340_02374 [ALY18231.1]; SAHC1340_00426 (IsaA) [ALY16524.1]; SAHC1340_03104 (SceD) [ALY18859.1]; SAHC1340_01032 [ALY17043.1]; SAHC1340_02948 [ALY18732.1]
GT2 (5): SAHC1340_00420 [ALY16519.1]; SAHC1340_00553 (IcaA) [ALY16640.1]; SAHC1340_01434 (TagX) [ALY17383.1]; SAHC1340_00899 [ALY16934.1]; SAHC1340_01502 [ALY17448.1]
GT4 (7): SAHC1340_01790 [ALY17709.1]; SAHC1340_02328 [ALY18186.1]; SAHC1340_00532 [ALY16622.1]; SAHC1340_00793 [ALY16844.1]; SAHC1340_01351 [ALY17308.1]; SAHC1340_01352 [ALY17309.1]; SAHC1340_00761 [ALY16815.1]
GT8 (1): SAHC1340_00531 [ALY16621.1]
GT26 (1): SAHC1340_01430 (TagA) [ALY17379.1]
GT28 (2): SAHC1340_02286 (MurG) [ALY18148.1]; SAHC1340_01770 (UgtP) [ALY17691.1]
GT51 (3): SAHC1340_02860 [ALY18656.1]; SAHC1340_02685 (SgtA) [ALY18505.1]; SAHC1340_02320 (PonA) [ALY18178.1]
GT119 (2): SAHC1340_01875 [ALY17784.1]; SAHC1340_03091 [ALY18846.1]
PL8 (1): SAHC1340_00022 (HysA) [ALY16155.1]
CE4 (1): SAHC1340_00554 [ALY16641.1]
CE9 (1): SAHC1340_01499 (NagA) [ALY17445.1]
CBM50 (4): SAHC1340_02085 [ALY17963.1]; SAHC1340_00742 [ALY16797.1]; SAHC1340_02352 (EbpS) [ALY18209.1]; SAHC1340_01561 (Sle1) [ALY17501.1]
CBM50+CBM50 (1): SAHC1340_01460 [ALY17409.1]
CBM50+CBM50+CBM50 (1): SAHC1340_01219 (Sle1) [ALY17207.1]